Organism: Trifolium pratense
Source: RedcloverCyc enzyme list, placed on PMN pathways by enzyme name (computationally predicted pathway/genome database)

Reaction steps:
1. H+ + L-serine + palmitoyl-CoA => CO2 + 3-dehydrosphinganine + coenzyme A (EC 2.3.1.50)
   enzyme: serine palmitoyltransferase, encoded by TP57577_TGAC_V2_GENE18000, TP57577_TGAC_V2_GENE36680, TP57577_TGAC_V2_GENE3789, TP57577_TGAC_V2_GENE4848
2. 3-dehydrosphinganine + NADPH + H+ => sphinganine + NADP+ (EC 1.1.1.102)
   enzyme: 3-ketodihydrosphingosine reductase, encoded by TP57577_TGAC_V2_GENE7640
3. sphinganine + an acyl-CoA => a dihydroceramide + coenzyme A + H+ (EC 2.3.1.24)
   no enzyme is linked to this step in the database
4. a dihydroceramide + a sterol 3-glucoside => a β-D-glucosyl-N-acylsphinganine + a sterol (EC 2.4.1)
   no enzyme is linked to this step in the database
5. UDP-α-D-glucose + a dihydroceramide => a β-D-glucosyl-N-acylsphinganine + UDP + H+ (EC 2.4.1.80)
   enzyme: Ceramide glucosyltransferase, encoded by TP57577_TGAC_V2_GENE21381
   follows step 3
6. a β-D-glucosyl-N-acylsphinganine + dioxygen + 2 ferrocytochrome b5 + 2 H+ => a β-D-glucosyl-N-acylsphingosine + 2 ferricytochrome b5 + 2 H2O (EC 1.14.19.17)
   no enzyme is linked to this step in the database
   follows step 4
7. a dihydroceramide + dioxygen + 2 ferrocytochrome b5 + 2 H+ => a (C18)-phytoceramide + H2O + 2 ferricytochrome b5 (EC 1.14.18.5)
   enzyme: sphingolipid 4-monooxygenase, encoded by TP57577_TGAC_V2_GENE37024, TP57577_TGAC_V2_GENE23160
   follows step 3
8. a (C18)-phytoceramide + dioxygen + 2 ferrocytochrome b5 + 2 H+ => an (8E)-4-hydroxysphing-8-enine ceramide + 2 ferricytochrome b5 + 2 H2O (EC 1.14.19.29)
   enzyme: ceramide II desaturase, encoded by TP57577_TGAC_V2_GENE13117
9. a dihydroceramide + ATP => a dihydroceramide 1-phosphate + ADP + H+ (EC 2.7.1.138)
   enzyme: Ceramide kinase, encoded by TP57577_TGAC_V2_GENE12233
   follows step 3
10. a dihydroceramide + dioxygen + 2 ferrocytochrome b5 + 2 H+ => a (2'R)-2'-hydroxydihydroceramide + 2 ferricytochrome b5 + H2O (EC 1.14.18.7)
   no enzyme is linked to this step in the database
   follows step 3
11. a 1-phosphatidyl-1D-myo-inositol + a dihydroceramide => an inositol phosphodihydroceramide + a 1,2-diacyl-sn-glycerol (EC 2.7.1)
   enzyme: inositolphosphorylceramide synthase, encoded by TP57577_TGAC_V2_GENE13636, TP57577_TGAC_V2_GENE17900
   follows step 3
12. sphinganine + ATP => H+ + sphinganine 1-phosphate + ADP (EC 2.7.1.91)
   enzyme: sphinganine kinase, encoded by TP57577_TGAC_V2_GENE25204, TP57577_TGAC_V2_GENE36758, TP57577_TGAC_V2_GENE31521
   follows step 2
13. sphinganine + dioxygen + 2 ferrocytochrome b5 + 2 H+ => phytosphingosine + H2O + 2 ferricytochrome b5 (EC 1.14.18.5)
   no enzyme is linked to this step in the database
   follows step 2

Genes (15): TP57577_TGAC_V2_GENE18000, TP57577_TGAC_V2_GENE36680, TP57577_TGAC_V2_GENE3789, TP57577_TGAC_V2_GENE4848, TP57577_TGAC_V2_GENE7640, TP57577_TGAC_V2_GENE21381, TP57577_TGAC_V2_GENE37024, TP57577_TGAC_V2_GENE23160, TP57577_TGAC_V2_GENE13117, TP57577_TGAC_V2_GENE12233, TP57577_TGAC_V2_GENE13636, TP57577_TGAC_V2_GENE17900, TP57577_TGAC_V2_GENE25204, TP57577_TGAC_V2_GENE36758, TP57577_TGAC_V2_GENE31521

This is the pathway sphingolipid biosynthesis (plants)

Identifier: PWY-5129
Synonyms: ceramide biosynthesis (plants)
Pathway class: Sphingolipid Biosynthesis
Evidence in the reference record: computational

Summary (from the reference record of this pathway):
General Background Sphingolipids are ubiquitous components of eukaryotic cells. They are composed of a long-chain base (amino alcohol), an amide linked fatty acyl chain, and a polar head. The predominant long-chain bases in plants are C18 amino alcohols, with sphinganine, 4-hydroxysphinganine, and 4-hydroxy-8-sphingenine being the prevalent long-chain bases. Whilst, the prevalent long-chain bases of many mammalian sphingolipids, sphingosine (4-sphingenine), is found only in trace amounts in plants. The predominant fatty acyl chains in plants are alpha-hydroxy fatty acids, with saturated C22 to C26 hydroxy fatty acyl chains, especially 2-hydroxylignoceric acid, are the most common ones. Ceramide (without a polar head group), glucosylceramide, and derivatives of inositolphosphorylceramide are the predominant plant sphingolipids. Sphingomyelin, which has phosphocholine as the polar head group and is the major phosphosphingolipid in animals, has not been detected in plants. On the other hand, yeast contains exclusively inositolphosphorylceramides. Species- and tissue-specific diversity of the long-chain base and fatty acyl chain exists in plant glucosylceramides. In general, seed glucosylceramides are enriched with dihydroxy long-chain bases and C16 to C20 saturated hydroxy fatty acids. In contrast, leaves are enriched with trihydroxy long-chain bases and very long-chain (C20 to C26) saturated and monoenoic hydroxy fatty acids. Monoenoic hydroxyl fatty acids are predominantly found in glucosylceramides from cold hardy crops and Arabidopsis. It is estimated that sphingolipids account for up to 10% of total lipids in plants. Glucosylceramide is the major sphingolipid. It is a significant lipid component of the plant cell plasma and tonoplast. While our knowledge of sphingolipid functions are mainly learned from studies in mammals and yeast, plant sphingolipids are thought to serve as membrane structural components and signal molecules. About This Pathway Two mechanisms were shown for ceramide formation via condensation of a fatty acyl group with the amino group of a long chain base. One utilizes acyl-CoAs and is catalyzed by sphinganine N-acyltransferase, the other uses free fatty acids by ceramide synthase. The sphinganine N-acyltransferase route is most likely the major route in plants. The relative activity of sphinganine N-acyltransferase using acyl-CoA of varying chain length from 16 to 24 carbons parallel the distribution of fatty acyl chains in glucosylceramides from different plant sources. It suggests that sphinganine N-acyltransferase plays a key role in determining the respective acyl chain composition of naturally occurring plant glucosylceramides. Although hydroxylation of the long chain base can occur with free sphinganine, hydroxylation and desaturation of long chain bases, as well as alpha-hydroxylation of fatty acyl chains, occur primarily after the formation of ceramides.
